Pathway: Polycyclic aromatic hydrocarbon degradation - Martelella lutilitoris
KEGG pathway mlut00624
Organism: Martelella lutilitoris (Prokaryotes > Bacteria > Alphaproteobacteria > Martelella)
The steps and any description are KEGG's general ones. This genome's genes are matched to them by orthology.
Class: Metabolism > Xenobiotics biodegradation and metabolism

Reactions:
  3,4-Dihydroxybenzoate => 3-Carboxy-cis,cis-muconate. 3,4-Dihydroxybenzoate + Oxygen <=> 3-Carboxy-cis,cis-muconate (R01631, EC 1.13.11.3). Catalysed by protocatechuate 3,4-dioxygenase, alpha subunit: pcaG (JET14_00355); protocatechuate 3,4-dioxygenase, beta subunit: pcaH (JET14_00350).
  3,4-Dihydroxybenzoate => 4-Carboxy-2-hydroxymuconate semialdehyde. 3,4-Dihydroxybenzoate + Oxygen <=> 4-Carboxy-2-hydroxymuconate semialdehyde (R01632, EC 1.13.11.8). Catalysed by protocatechuate 4,5-dioxygenase, alpha chain: JET14_00510; protocatechuate 4,5-dioxygenase, beta chain: JET14_00505, JET14_15920.
